Carbon fixation in photosynthetic organisms in unclassified Eisenbergiella (metagenomic species pangenome msp_0085)
Subsystem of Gut microbiome atlas model msp_0085, a genome-scale metabolic model of unclassified Eisenbergiella (metagenomic species pangenome msp_0085). It holds 3 reactions.
The model file names no subsystems; reactions are grouped by the subsystem or pathway that their identifiers have in BiGG, VMH, KEGG or MetaCyc, so a group may be only a fragment of its pathway.

1. D-Fructose 6-phosphate:D-glyceraldehyde-3-phosphate glycolaldehyde (rxn00785), EC 2.2.1.1
   D-fructose-6-phosphate + Glyceraldehyde3-phosphate <=> D-Xylulose5-phosphate + D-Erythrose4-phosphate  (cytosol)

2. Sedoheptulose 1,7-bisphosphate D-glyceraldehyde-3-phosphate-lyase (rxn01334), EC 4.1.2.13
   Sedoheptulose 1,7-bisphosphate <=> Glycerone-phosphate + D-Erythrose4-phosphate  (cytosol)

3. ATP:sedoheptulose 7-phosphate (rxn01344), EC 2.7.1.14
   ATP + Volemulose => ADP + Sedoheptulose7-phosphate  (cytosol)